# Carbon fixation pathways in prokaryotes - Methanosarcina sediminis Mfa9
KEGG pathway msds00720
Organism: Methanosarcina sediminis Mfa9
Projected from a reference pathway through KEGG orthologs, so not all of it need apply to this organism.
Only part of this genome's gene assignments is listed here.
Class: Metabolism > Energy metabolism

## Reactions
  Acetyl-CoA => Pyruvate. 2 Reduced ferredoxin + Acetyl-CoA + CO2 + 2 H+ <=> 2 Oxidized ferredoxin + Pyruvate + CoA (R01196, EC 1.2.7.1). Catalysed by pyruvate ferredoxin oxidoreductase alpha subunit: porA (ACSAZK_10155).
  Pyruvate => Phosphoenolpyruvate. ATP + Pyruvate + Orthophosphate <=> AMP + Phosphoenolpyruvate + Diphosphate (R00206, EC 2.7.9.1). Catalysed by pyruvate, orthophosphate dikinase: ppdK (ACSAZK_12105).
  Phosphoenolpyruvate => Oxaloacetate. Orthophosphate + Oxaloacetate <=> H2O + Phosphoenolpyruvate + CO2 (R00345, EC 4.1.1.31). Catalysed by phosphoenolpyruvate carboxylase: ppcA (ACSAZK_01740).
  CO + 5-Methyltetrahydrofolate => Acetyl-CoA + Tetrahydrofolate. Tetrahydrofolate + Acetyl-CoA <=> 5-Methyltetrahydrofolate + CoA + CO (R10243, EC 2.1.1.258, 2.3.1.169). Catalysed by acetyl-CoA decarbonylase/synthase, CODH/ACS complex subunit delta: cdhD (ACSAZK_06265), cdhD (ACSAZK_06305).
  Acetyl-CoA <=> Acetyl phosphate. Acetyl-CoA + Orthophosphate <=> CoA + Acetyl phosphate (R00230, EC 2.3.1.8). Catalysed by phosphate acetyltransferase: pta (ACSAZK_14390).

## Modules complete in this genome
  Phosphate acetyltransferase-acetate kinase pathway, acetyl-CoA => acetate (M00579)
